Organism: Rattus norvegicus (translated from human by orthology)
Modification: phosphorylation
Evidence: text mining, prediction, high-throughput screens or automatic expansion of pathway diagrams; not curated as such by hand; the effect may be indirect

Proteins and sites reported downstream:
- Gsk3b: Ser9 [Sparser; PMID 20016849, 24352480]

Upstream protein: A6K9M2